Organism: Anaerorhabdus furcosa. Proteins placed by automatic annotation (unreviewed entries).

Sub-pathway: D-glyceraldehyde 3-phosphate and glycerone phosphate from D-tagatose 6-phosphate
Step 1 of 2: tagatose-6-phosphate kinase (EC 2.7.1.144). Genes: SAMN02745191_0977 (A0A1T4LN26), SAMN02745191_1326 (A0A1T4MN89), SAMN02745191_1730 (A0A1T4NR73)
  D-tagatofuranose 6-phosphate + ATP = D-tagatofuranose 1,6-bisphosphate + ADP + H(+) [RHEA:12420]

Pathway: D-tagatose 6-phosphate degradation (carbohydrate metabolism) in Anaerorhabdus furcosa.
